Organism: Saccharothrix tamanrassetensis. Proteins placed by automatic annotation (unreviewed entries).

Member: diacylglycerol O-acyltransferase (EC 2.3.1.20). Genes: FHS29_001754 (A0A841CFP0), FHS29_003761 (A0A841CLY2), FHS29_003768 (A0A841CME6), FHS29_006411 (A0A841CRC5), FHS29_007339 (A0A841CSF3)
  an acyl-CoA + a 1,2-diacyl-sn-glycerol = a triacyl-sn-glycerol + CoA [RHEA:10868]

Pathway: triacylglycerol biosynthesis (glycerolipid metabolism) in Saccharothrix tamanrassetensis.
